# Starch and sucrose metabolism - Bombus bifarius (two-form bumblebee)
KEGG pathway bbif00500
Organism: Bombus bifarius (two-form bumblebee) (Eukaryotes > Animals > Insects > Hymenoptera)
Projected from a reference pathway through KEGG orthologs, so not all of it need apply to this organism.
Class: Metabolism > Carbohydrate metabolism

## Glycogen degradation, glycogen => glucose-6P (module M00855, complete in this genome)
Step 1: Starch => D-Glucose 1-phosphate. Starch + Orthophosphate <=> Amylose + D-Glucose 1-phosphate (R02111, EC 2.4.1.1). Catalysed by glycogen phosphorylase: Glyp (117207197); glycogen debranching enzyme: 117210735.
Step 2: D-Glucose 1-phosphate <=> D-Glucose 6-phosphate (R08639, EC 5.4.2.2). Catalysed by phosphoglucomutase: Pgm1 (117205642).

## Glycogen biosynthesis, glucose-1P => glycogen/starch (module M00854, partly present)
Step 1: D-Glucose 1-phosphate => UDP-glucose. UTP + D-Glucose 1-phosphate <=> Diphosphate + UDP-glucose (R00289, EC 2.7.7.9). Catalysed by UTP--glucose-1-phosphate uridylyltransferase: UGP (117217111).
Step 2: UDP-glucose => Amylose. UDP-glucose + Amylose <=> UDP + Amylose (R00292, EC 2.4.1.11). Catalysed by glycogen synthase: GlyS (117207420).
Step 3: From the substrate of step 1: D-Glucose 1-phosphate => ADP-glucose. Reaction R00948. No gene is listed for this step.
Step 4: ADP-glucose => Amylose. Reaction R02421. No gene is listed for this step.
Step 5: Amylose <=> Starch (R02110, EC 2.4.1.18). Catalysed by 1,4-alpha-glucan branching enzyme: AGBE (117214550).

## Further reactions
- D-Glucose => D-Glucose 6-phosphate. ATP + D-Glucose <=> ADP + D-Glucose 6-phosphate (R00299, EC 2.7.1.1). Catalysed by hexokinase: 117204277, Hex-A (117205788).
- alpha,alpha-Trehalose => D-Glucose. alpha,alpha-Trehalose + H2O <=> 2 D-Glucose (R00010, EC 3.2.1.28). Catalysed by alpha,alpha-trehalase: 117217271.
- D-Glucose 6-phosphate <=> D-Fructose 6-phosphate (R00771, EC 5.3.1.9). Catalysed by glucose-6-phosphate isomerase: Pgi (117213608).
- UDP-glucose + D-Glucose 6-phosphate => alpha,alpha'-Trehalose 6-phosphate. UDP-glucose + alpha-D-Glucose 6-phosphate <=> UDP + alpha,alpha'-Trehalose 6-phosphate (R02737, EC 2.4.1.15). Catalysed by trehalose 6-phosphate synthase/phosphatase: Tps1 (117213711).
- alpha,alpha'-Trehalose 6-phosphate => alpha,alpha-Trehalose. alpha,alpha'-Trehalose 6-phosphate + H2O <=> alpha,alpha-Trehalose + Orthophosphate (R02778, EC 3.1.3.12). Catalysed by trehalose 6-phosphate synthase/phosphatase: Tps1.
- Cellulose => Cellodextrin. Cellulose + H2O <=> Cellulose + Cellodextrin (R11307, EC 3.2.1.4). Catalysed by endoglucanase: 117205503.
- Cellodextrin <=> Cellobiose (R11308, EC 3.2.1.4). Catalysed by endoglucanase: 117205503.
- Starch <=> Dextrin + Maltose (R02112, EC 3.2.1.1). Catalysed by alpha-amylase: 117216326.
- Maltose => D-Glucose. Maltose + H2O <=> 2 D-Glucose (R00028, EC 3.2.1.20). Catalysed by alpha-glucosidase: 117213023, Hbg3 (117214804), 117216712, 117216714; lysosomal alpha-glucosidase: 117212881.
- Maltodextrin => Maltose. Maltodextrin + H2O <=> Maltose (R11262, EC 3.2.1.1). Catalysed by alpha-amylase: 117216326.
- Sucrose => D-Glucose + D-Fructose. Sucrose + H2O <=> D-Fructose + D-Glucose (R00801, EC 3.2.1.20). Catalysed by alpha-glucosidase: 117213023, Hbg3, 117216712, 117216714; lysosomal alpha-glucosidase: 117212881.
- D-Fructose => D-Fructose 6-phosphate. ATP + D-Fructose <=> ADP + D-Fructose 6-phosphate (R00760, EC 2.7.1.1). Catalysed by hexokinase: 117204277, Hex-A.

## Other genes on the map
- Pgm2a (117209261): phosphoglucomutase-2 [K15779; EC 5.4.2.2, 5.4.2.7]

## Modules complete in this genome
- Glycogen degradation, glycogen => glucose-6P (M00855)
